# Protein homeostasis > ubiquitin-proteasome system > 26S proteasome > 19S regulatory particle > non-ATPase components

Organism: Saccharum spontaneum
Source: MapMan bin assignment (PLAZA 5.0)

Protein homeostasis > ubiquitin-proteasome system > 26S proteasome > 19S regulatory particle > non-ATPase components > regulatory component RPN1 (3):
Sspon.04G0018460-1A Sspon.04G0018460-2C Sspon.04G0018460-3D

Protein homeostasis > ubiquitin-proteasome system > 26S proteasome > 19S regulatory particle > non-ATPase components > regulatory component RPN11 (4):
Sspon.03G0016950-3C, Sspon.03G0016950-1A, Sspon.03G0016950-2B, Sspon.03G0016950-4D

Protein homeostasis > ubiquitin-proteasome system > 26S proteasome > 19S regulatory particle > non-ATPase components > regulatory component RPN12 (4):
Sspon.06G0009170-1A Sspon.06G0009170-2B Sspon.06G0009170-3C Sspon.06G0009170-4D

Protein homeostasis > ubiquitin-proteasome system > 26S proteasome > 19S regulatory particle > non-ATPase components > regulatory component RPN13 (3):
- Sspon.07G0000490-1A
- Sspon.07G0000490-2B
- Sspon.07G0000490-1P

Protein homeostasis > ubiquitin-proteasome system > 26S proteasome > 19S regulatory particle > non-ATPase components > regulatory component RPN2 (9):
- Sspon.06G0022950-2C
- Sspon.06G0008960-3D
- Sspon.06G0008960-2C
- Sspon.06G0022950-1T
- Sspon.05G0037440-1D
- Sspon.06G0022950-1B
- Sspon.06G0022950-1P
- Sspon.06G0008960-1A
- Sspon.06G0022950-3D

Protein homeostasis > ubiquitin-proteasome system > 26S proteasome > 19S regulatory particle > non-ATPase components > regulatory component RPN3 (4):
- Sspon.06G0004000-1A
- Sspon.06G0004000-2B
- Sspon.06G0004000-4D
- Sspon.06G0004000-3C

Protein homeostasis > ubiquitin-proteasome system > 26S proteasome > 19S regulatory particle > non-ATPase components > regulatory component RPN5 (8):
Sspon.01G0032970-1A, Sspon.01G0032970-2D, Sspon.04G0021660-3D, Sspon.04G0021660-1B, Sspon.01G0032970-1P, Sspon.01G0032970-3P, Sspon.04G0021660-2C, Sspon.01G0032970-2P

Protein homeostasis > ubiquitin-proteasome system > 26S proteasome > 19S regulatory particle > non-ATPase components > regulatory component RPN6 (7):
Sspon.05G0010680-4D Sspon.05G0010680-1P Sspon.02G0053710-2D Sspon.02G0053710-1C Sspon.05G0010680-1A Sspon.05G0010680-3C Sspon.05G0010680-2B

Protein homeostasis > ubiquitin-proteasome system > 26S proteasome > 19S regulatory particle > non-ATPase components > regulatory component RPN7 (9):
- Sspon.04G0008920-1A
- Sspon.04G0008920-1P
- Sspon.04G0008920-2B
- Sspon.04G0008920-2P
- Sspon.04G0008920-3C
- Sspon.04G0008920-3P
- Sspon.04G0008920-4D
- Sspon.05G0025010-1B
- Sspon.05G0037910-1D

Protein homeostasis > ubiquitin-proteasome system > 26S proteasome > 19S regulatory particle > non-ATPase components > regulatory component RPN8 (4):
Sspon.05G0001800-1A, Sspon.05G0001800-1P, Sspon.05G0001800-3D, Sspon.05G0001800-2B

Protein homeostasis > ubiquitin-proteasome system > 26S proteasome > 19S regulatory particle > non-ATPase components > regulatory component RPN9 (4):
Sspon.05G0004130-1A Sspon.01G0053990-1C Sspon.05G0037550-1D Sspon.01G0053990-2D

Protein homeostasis > ubiquitin-proteasome system > 26S proteasome > 19S regulatory particle > non-ATPase components > regulatory component RPN10 (8):
Sspon.01G0037080-1B Sspon.01G0037150-1B Sspon.01G0037150-1P Sspon.01G0037150-2C Sspon.01G0037150-3D Sspon.01G0054200-1C Sspon.01G0054200-1T Sspon.01G0054200-2D

Identifier: 19.2.5.2.2
Parent bin: Protein homeostasis > ubiquitin-proteasome system > 26S proteasome > 19S regulatory particle
Child terms with annotated genes: Protein homeostasis > ubiquitin-proteasome system > 26S proteasome > 19S regulatory particle > non-ATPase components > regulatory component RPN1 (3); Protein homeostasis > ubiquitin-proteasome system > 26S proteasome > 19S regulatory particle > non-ATPase components > regulatory component RPN11 (4); Protein homeostasis > ubiquitin-proteasome system > 26S proteasome > 19S regulatory particle > non-ATPase components > regulatory component RPN12 (4); Protein homeostasis > ubiquitin-proteasome system > 26S proteasome > 19S regulatory particle > non-ATPase components > regulatory component RPN13 (3); Protein homeostasis > ubiquitin-proteasome system > 26S proteasome > 19S regulatory particle > non-ATPase components > regulatory component RPN2 (9); Protein homeostasis > ubiquitin-proteasome system > 26S proteasome > 19S regulatory particle > non-ATPase components > regulatory component RPN3 (4); Protein homeostasis > ubiquitin-proteasome system > 26S proteasome > 19S regulatory particle > non-ATPase components > regulatory component RPN5 (8); Protein homeostasis > ubiquitin-proteasome system > 26S proteasome > 19S regulatory particle > non-ATPase components > regulatory component RPN6 (7); Protein homeostasis > ubiquitin-proteasome system > 26S proteasome > 19S regulatory particle > non-ATPase components > regulatory component RPN7 (9); Protein homeostasis > ubiquitin-proteasome system > 26S proteasome > 19S regulatory particle > non-ATPase components > regulatory component RPN8 (4); Protein homeostasis > ubiquitin-proteasome system > 26S proteasome > 19S regulatory particle > non-ATPase components > regulatory component RPN9 (4); Protein homeostasis > ubiquitin-proteasome system > 26S proteasome > 19S regulatory particle > non-ATPase components > regulatory component RPN10 (8)
